EMBL GEMs Lactobacillus paucivorans DSM 22467: Nucleotide Salvage Pathway
Organism: Lactobacillus paucivorans DSM 22467
72 reactions and 39 genes.
The model file names no subsystems; reactions are grouped by the subsystem or pathway that their identifiers have in BiGG, VMH, KEGG or MetaCyc, so a group may be only a fragment of its pathway.

- AMP + ATP ⇌ 2 ADP in the cytosol. Adenylate kinase (EC 2.7.4.3), encoded by WP_057879247.1.
- AMP + GTP ⇌ ADP + GDP in the cytosol. Adentylate kinase (GTP) (EC 2.7.4.4), encoded by WP_057879247.1.
- AMP + ITP ⇌ ADP + IDP in the cytosol. Adentylate kinase (ITP), encoded by WP_057879247.1.
- ATP → CAMP + Diphosphate in the cytosol. Adenylate cyclase (EC 4.6.1.1), no gene assigned.
- CAMP + H2O → AMP + H+ in the cytosol. 3',5'-cyclic-nucleotide phosphodiesterase (EC 3.1.4.53), encoded by WP_057877404.1 or WP_057878649.1.
- ADPribose + H2O → AMP + 2 H+ + Alpha-D-Ribose 5-phosphate in the cytosol. ADPribose diphosphatase (EC 3.6.1.13), encoded by WP_057877718.1 or WP_057879401.1.
- Cytosine + H+ + H2O → Ammonium + Uracil in the cytosol. Cytosine deaminase (EC 3.5.4.1), encoded by WP_057877833.1 or WP_057879337.1.
- 5-Phospho-alpha-D-ribose 1-diphosphate + Uracil → Diphosphate + UMP in the cytosol. Uracil phosphoribosyltransferase (EC 2.4.2.9), encoded by WP_057878499.1 or WP_057878637.1.
- H2O + UMP → Phosphate + Uridine in the cytosol. 5'-nucleotidase (UMP) (EC 3.1.3.5), encoded by WP_057878230.1 or WP_057879366.1.
- ATP + Uridine → ADP + H+ + UMP in the cytosol. Uridine kinase  ATPUridine (EC 2.7.1.48), encoded by WP_057877951.1.
- ATP + UMP ⇌ ADP + UDP in the cytosol. UMP kinase (EC 2.7.4.4), encoded by WP_057877572.1 or WP_057878914.1.
- GTP + Uridine → GDP + H+ + UMP in the cytosol. Uridine kinase (GTP:Uridine) (EC 2.7.1.48), encoded by WP_057877951.1.
- ATP + CMP ⇌ ADP + CDP in the cytosol. Cytidylate kinase (CMP) (EC 2.7.4.25), encoded by WP_057878914.1.
- ATP + CDP ⇌ ADP + CTP in the cytosol. Nucleoside-diphosphate kinase (ATP:CDP) (EC 2.7.4.6), encoded by WP_057877553.1.
- CTP + H2O → CDP + H+ + Phosphate in the cytosol. Nucleoside-triphosphatase (CTP) (EC 3.6.1.5), encoded by WP_057879204.1.
- CDP + Reduced thioredoxin → DCDP + H2O + Oxidized thioredoxin in the cytosol. Ribonucleoside-diphosphate reductase (CDP) (EC 1.17.4.1), encoded by WP_057878048.1 or (WP_057877835.1 and WP_057877836.1).
- ATP + DCMP ⇌ ADP + DCDP in the cytosol. Cytidylate kinase (dCMP) (EC 2.7.4.25), encoded by WP_057878914.1.
- ATP + DCDP ⇌ ADP + DCTP in the cytosol. Nucleoside-diphosphate kinase (ATP:dCDP) (EC 2.7.4.6), encoded by WP_057877553.1.
- DCTP + H2O → DCMP + H+ + Diphosphate in the cytosol. Nucleoside triphosphate pyrophosphorylase (dctp) (EC 3.6.1.65), encoded by WP_057878518.1.
- DCMP + H2O → Deoxycytidine + Phosphate in the cytosol. 5'-nucleotidase (dCMP) (EC 3.1.3.89), encoded by WP_057879366.1.
- Deoxycytidine + H+ + H2O → Deoxyuridine + Ammonium in the cytosol. Deoxycytidine deaminase (EC 3.5.4.5), encoded by WP_057879021.1.
- ATP + Deoxyuridine → ADP + DUMP + H+ in the cytosol. Deoxyuridine kinase (ATP:Deoxyuridine) (EC 2.7.1.21), encoded by WP_057878642.1.
- DUMP + H2O → Deoxyuridine + Phosphate in the cytosol. 5'-nucleotidase (dUMP) (EC 3.1.3.89), encoded by WP_057878230.1 or WP_057879366.1.
- DUMP + 5,10-Methylenetetrahydrofolate → 7,8-Dihydrofolate + DTMP in the cytosol. Thymidylate synthase (EC 2.1.1.45), encoded by WP_057878908.1.
- ATP + DTMP ⇌ ADP + DTDP in the cytosol. DTMP kinase (EC 2.7.4.9), encoded by WP_083488481.1.
- ATP + DTDP ⇌ ADP + DTTP in the cytosol. Nucleoside-diphosphate kinase (ATP:dTDP) (EC 2.7.4.6), encoded by WP_057877553.1.
- DTMP + H2O → Phosphate + Thymidine in the cytosol. 5'-nucleotidase (dTMP) (EC 3.1.3.89), encoded by WP_057878230.1 or WP_057879366.1.
- ATP + Thymidine → ADP + DTMP + H+ in the cytosol. Thymidine kinase (ATP:thymidine) (EC 2.7.1.21), encoded by WP_057878642.1.
- ATP + DUMP ⇌ ADP + DUDP in the cytosol. Uridylate kinase (dUMP) (EC 2.7.4.9), encoded by WP_057877572.1 or WP_057878914.1 or WP_083488481.1.
- ATP + DUDP ⇌ ADP + DUTP in the cytosol. Nucleoside-diphosphate kinase (ATP:dUDP) (EC 2.7.4.6), encoded by WP_057877553.1.
- DUTP + H2O → DUMP + H+ + Diphosphate in the cytosol. DUTP diphosphatase (EC 3.6.1.23), encoded by WP_057878091.1.
- CTP + H2O → CMP + H+ + Diphosphate in the cytosol. Nucleoside triphosphate pyrophosphorylase (ctp) (EC 3.6.1.8), encoded by WP_057878518.1.
- CTP + Reduced thioredoxin → DCTP + H2O + Oxidized thioredoxin in the cytosol. Ribonucleoside triphosphate reductase  CTP (EC 1.17.4.2), encoded by WP_057877501.1 or WP_057878430.1.
- ATP + DAMP ⇌ ADP + DADP in the cytosol. Deoxyadenylate kinase (EC 2.7.4.3), encoded by WP_057878910.1 or WP_057879247.1.
- ATP + DADP ⇌ ADP + DATP in the cytosol. Nucleoside-diphosphate kinase (ATP:dADP) (EC 2.7.4.6), encoded by WP_057877553.1.
- ATP + DGMP ⇌ ADP + DGDP in the cytosol. Deoxyguanylate kinase (dGMP:ATP) (EC 2.7.4.8), encoded by WP_057877920.1.
- ATP + DGDP ⇌ ADP + DGTP in the cytosol. Nucleoside-diphosphate kinase (ATP:dGDP) (EC 2.7.4.6), encoded by WP_057877553.1.
- GTP + H+ + H2O → Ammonium + XTP in the cytosol. GTP amine hydrolysis (spontaneous), spontaneous (no gene).
- H2O + XTP → H+ + Diphosphate + Xanthosine 5'-phosphate in the cytosol. Nucleoside triphosphate pyrophosphorylase (xtp) (EC 3.6.1.66), encoded by WP_057878045.1.
- H2O + Xanthosine 5'-phosphate → Phosphate + Xanthosine in the cytosol. 5'-nucleotidase (XMP) (EC 3.1.3.5), encoded by WP_057879366.1.
- H2O + Xanthosine → D-Ribose + Xanthine in the cytosol. Xanthosine hydrolase (EC 3.2.2.1), encoded by WP_057877402.1.
- H2O + NAD+ + Xanthine → H+ + NADH + Urate in the cytosol. Xanthine dehydrogenase (EC 1.17.1.4), no gene assigned.
- 5-Phospho-alpha-D-ribose 1-diphosphate + Xanthine → Diphosphate + Xanthosine 5'-phosphate in the cytosol. Xanthine phosphoribosyltransferase (EC 2.4.2.8), encoded by WP_057879221.1.
- ATP + GDP ⇌ ADP + GTP in the cytosol. Nucleoside-diphosphate kinase (ATP:GDP) (EC 2.7.4.6), encoded by WP_057877553.1.
- ATP + UDP ⇌ ADP + UTP in the cytosol. Nucleoside-diphosphate kinase (ATP:UDP) (EC 2.7.4.6), encoded by WP_057877553.1.
- Reduced thioredoxin + UTP → DUTP + H2O + Oxidized thioredoxin in the cytosol. Ribonucleoside triphosphate reductase  UTP (EC 1.17.4.2), encoded by WP_057877501.1 or WP_057878430.1.
- ATP + H+ + Nicotinate D-ribonucleotide ⇌ Deamino-NAD+ + Diphosphate in the cytosol. Nicotinate-nucleotide adenylyltransferase (EC 2.7.7.18), encoded by WP_057877972.1.
- CMP + H2O → Cytidine + Phosphate in the cytosol. 5'-nucleotidase (CMP) (EC 3.1.3.91), encoded by WP_057879366.1.
- Cytidine + H+ + H2O → Ammonium + Uridine in the cytosol. Cytidine deaminase (EC 3.5.4.5), encoded by WP_057879021.1.
- ATP + Cytidine → ADP + CMP + H+ in the cytosol. ATP:cytidine 5'-phosphotransferase (EC 2.7.1.48), encoded by WP_057877951.1.
- Cytidine + GTP → CMP + GDP + H+ in the cytosol. Cytidine kinase (GTP) (EC 2.7.1.48), encoded by WP_057877951.1.
- DAMP + H2O → Deoxyadenosine + Phosphate in the cytosol. 5'-nucleotidase (dAMP) (EC 3.1.3.89), encoded by WP_057879366.1.
- Deoxyadenosine + Phosphate ⇌ 2-Deoxy-D-ribose 1-phosphate + Adenine in the cytosol. Purine-nucleoside phosphorylase (Deoxyadenosine) (EC 2.4.2.1), no gene assigned.
- Deoxyguanosine + Phosphate ⇌ 2-Deoxy-D-ribose 1-phosphate + Guanine in the cytosol. Purine-nucleoside phosphorylase (Deoxyguanosine) (EC 2.4.2.4), no gene assigned.
- Guanine + 5-Phospho-alpha-D-ribose 1-diphosphate → GMP + Diphosphate in the cytosol. Guanine phosphoribosyltransferase (EC 2.4.2.8), encoded by WP_057877550.1 or WP_057878819.1.
- ATP + GMP ⇌ ADP + GDP in the cytosol. Guanylate kinase (GMP:ATP) (EC 2.7.4.8), encoded by WP_057877920.1 or WP_057878990.1.
- GMP + H2O → Guanosine + Phosphate in the cytosol. 5'-nucleotidase (GMP) (EC 3.1.3.5), encoded by WP_057879366.1.
- Guanosine + Phosphate ⇌ Guanine + Alpha-D-Ribose 1-phosphate in the cytosol. Purine-nucleoside phosphorylase (Guanosine) (EC 2.4.2.15), no gene assigned.
- Adenine + 5-Phospho-alpha-D-ribose 1-diphosphate → AMP + Diphosphate in the cytosol. Adenine phosphoribosyltransferase (EC 2.4.2.8), encoded by WP_057877550.1 or WP_083488559.1.
- AMP + H2O → Adenosine + Phosphate in the cytosol. 5'-nucleotidase (AMP) (EC 3.1.3.5), encoded by WP_057879366.1.
- Adenosine + H+ + H2O → Inosine + Ammonium in the cytosol. Adenosine deaminase (EC 3.5.4.4), encoded by WP_057879055.1.
- H2O + Inosine → Hypoxanthine + D-Ribose in the cytosol. Inosine hydrolase (EC 3.2.2.8), encoded by WP_057877402.1.
- Hypoxanthine + 5-Phospho-alpha-D-ribose 1-diphosphate → IMP + Diphosphate in the cytosol. Hypoxanthine phosphoribosyltransferase (Hypoxanthine) (EC 2.4.2.8), encoded by WP_057878819.1.
- Adenosine + ATP → ADP + AMP + H+ in the cytosol. Adenosine kinase (EC 2.7.1.74), encoded by WP_057879092.1 or WP_057879247.1.
- DGMP + H2O → Deoxyguanosine + Phosphate in the cytosol. 5'-nucleotidase (dGMP) (EC 3.1.3.89), encoded by WP_057879366.1.
- H2O + ITP → H+ + IDP + Phosphate in the cytosol. Nucleoside-triphosphatase (ITP) (EC 3.6.1.5), encoded by WP_057879204.1.
- GTP + H2O → GDP + H+ + Phosphate in the cytosol. Nucleoside-triphosphatase (GTP) (EC 3.6.5.6), encoded by WP_057879204.1.
- ADP + Reduced thioredoxin → DADP + H2O + Oxidized thioredoxin in the cytosol. Ribonucleoside-diphosphate reductase (ADP) (EC 1.17.4.1), encoded by WP_057878048.1.
- GDP + Reduced thioredoxin → DGDP + H2O + Oxidized thioredoxin in the cytosol. Ribonucleoside-diphosphate reductase (GDP) (EC 1.17.4.1), encoded by WP_057878048.1 or (WP_057877835.1 and WP_057877836.1).
- Reduced thioredoxin + UDP → DUDP + H2O + Oxidized thioredoxin in the cytosol. Ribonucleoside-diphosphate reductase (UDP) (EC 1.17.4.1), encoded by WP_057878048.1.
- ATP + Reduced thioredoxin → DATP + H2O + Oxidized thioredoxin in the cytosol. Ribonucleoside triphosphate reductase  ATP (EC 1.17.4.2), encoded by WP_057877501.1 or WP_057878430.1.
- GTP + Reduced thioredoxin → DGTP + H2O + Oxidized thioredoxin in the cytosol. Ribonucleoside triphosphate reductase  GTP (EC 1.17.4.2), encoded by WP_057877501.1 or WP_057878430.1.